Cellular respiration > oxidative phosphorylation > cytochrome c reductase complex > Rieske iron-sulphur component UCR1
Tarenaya hassleriana, MapMan bin assignment (PLAZA 5.0)

Identifier: 2.4.3.4
Parent bin: Cellular respiration > oxidative phosphorylation > cytochrome c reductase complex

Genes assigned to this bin (3):
- THA.LOC104802365
- THA.LOC104807277
- THA.LOC104825458
